Organism: Gallus gallus

Inferred computationally, by protein orthology, from the curated human pathway; names of forms and residue numbers follow that pathway's proteins.

Steps:

1. Activation of APC/C:Cdc20 by dissociation of Cdc20:phospho-APC/C from Cdc20:phospho-APC/C:Mad2:Bub3:BubR1
MCC:APC/C complex => CDC20:p-APC/C + hBUBR1:hBUB3:MAD2* complex
Compartment: cytosol
Where:
  MCC:APC/C complex = complex of phosphorylated anaphase promoting complex (APC/C), Mitotic checkpoint complex
  phosphorylated anaphase promoting complex (APC/C) = complex of Ghost homologue of UBE2C, CDC27, ANAPC2, UBE2D1, CDC16, ANAPC1, ANAPC5, Ghost homologue of ANAPC11, UBE2E1, ANAPC4, ANAPC16, ANAPC7, CDC26, CDC23, Ghost homologue of ANAPC15, Ghost homologue of UBE2S, ANAPC10
  Mitotic checkpoint complex = complex of CDC20 (RCJMB04_30l16), MAD2L1, BUB1B, BUB3
  CDC20:p-APC/C = complex of CDC20 (RCJMB04_30l16), phosphorylated anaphase promoting complex (APC/C)
  hBUBR1:hBUB3:MAD2* complex = complex of MAD2L1, BUB1B, BUB3
PMID: 11535616
Follows, from another pathway: Binding of the MCC complex to the APC/C complex; Degradation multiubiquitinated Cyclin A
Leads on, in another pathway, to: Association of Securin with Cdc20:APC/C complex; Dissociation of Cdc20 from APC/C complex

Genes (sub-pathways included) (49): ADRM1, ANAPC1, ANAPC10, ANAPC16, ANAPC2, ANAPC4, ANAPC5, ANAPC7, BUB1B, BUB3, CCNA1, CCNA2, CDC16, CDC23, CDC26, CDC27, CDK1, MAD2L1, NEK2, PSMA1, PSMA2, PSMA5, PSMA6, PSMA7, PSMB1, PSMB4, PSMC1, PSMC3, PSMC5, PSMC6, PSMD1, PSMD11, PSMD12, PSMD13, PSMD14, PSMD2, PSMD3, PSMD6, PSMD7, PSMD8, PTTG2, RCJMB04_2j13, RCJMB04_30l16, RCJMB04_6b22, RPS27A, UBA52, UBE2D1, UBE2E1, cpsmb7

Pathway: APC/C:Cdc20 mediated degradation of mitotic proteins
Reactome R-GGA-176409; GO: regulation of exit from mitosis (GO:0007096)

Part of: Activation of APC/C and APC/C:Cdc20 mediated degradation of mitotic proteins
Contains the pathways:
- APC/C:Cdc20 mediated degradation of Securin
- APC:Cdc20 mediated degradation of cell cycle proteins prior to satisfation of the cell cycle checkpoint
- APC/C:Cdc20 mediated degradation of Cyclin B

PMID: 10465783, 15949434